Pentose and glucuronate interconversions in Cryptococcus neoformans var. neoformans serotype D (strain B-3501A)
Subsystem of Path2Models BMID000000141997, a genome-scale metabolic model of Cryptococcus neoformans var. neoformans serotype D (strain B-3501A). It holds 6 reactions and 7 genes.
The model assigns no subsystems; reactions are grouped by the KEGG pathway of their KEGG reaction, so a group may be only a fragment of its pathway. Arrows are two-way because the pipeline did not curate directions.

1. D-Ribulose-5-phosphate 3-epimerase (MNXR4653_i), EC 5.1.3.1
   D-xylulose 5-phosphate(2-) ⇌ D-ribulose 5-phosphate(2-)  (intracellular)
   Genes: CNBA6440

2. ATP:D-xylulose 5-phosphotransferase (MNXR35620_i), EC 2.7.1.17
   H(+) + D-xylulose 5-phosphate(2-) + ADP ⇌ ATP + D-Xylulose  (intracellular)
   Genes: CNBI2900

3. UTP:alpha-D-glucose-1-phosphate uridylyltransferase (MNXR37123_i), EC 2.7.7.9
   H(+) + diphosphate(3-) + UDP-D-glucose(2-) ⇌ H(+) + UTP (3-) + alpha-D-glucose 1-phosphate(2-)  (intracellular)
   Genes: CNBC3510

4. 2,5-dioxopentanoate:NADP+ 5-oxidoreductase (MNXR5727_i), EC 1.2.1.-, 1.2.1.26, 1.2.1.3
   H2O + NADP(+) + 2,5-dioxopentanoate ⇌ 2 H(+) + 2-oxoglutarate + NADPH  (intracellular)
   Genes: CNBF0940 or CNBI1750

5. UDP-glucose:NAD+ 6-oxidoreductase (MNXR24865_i), EC 1.1.1.22
   H2O + UDP-D-glucose(2-) + 2 NAD(+) ⇌ 3 H(+) + 2 NADH(2-) + UDP-alpha-D-glucuronate(3-)  (intracellular)
   Genes: CNBI0390

6. 2-Dehydro-3-deoxy-D-gluconate:NAD+ 5-oxidoreductase (MNXR6834_i), EC 1.1.1.125, 1.1.1.127
   H(+) + NADH(2-) + 3-deoxy-D-glycero-hexo-2,5-diulosonate ⇌ 2-dehydro-3-deoxy-D-gluconate + NAD(+)  (intracellular)
   Genes: CNBA1120

Genes: CNBA6440, CNBI2900, CNBC3510, CNBI0390, CNBA1120, CNBF0940, CNBI1750